Target: SLC5A9
Organism: Homo sapiens
Evidence: text mining, prediction, high-throughput screens or automatic expansion of pathway diagrams; not curated as such by hand
Identifier: Q2M3M2
Protein name: Sodium/glucose cotransporter 4

Text-mined or predicted regulation:
1. Transcription factors without a cited paper, each regulates transcription of SLC5A9: CEBPA, CTCF, EGR1, ETS1, HNF4A, MITF, RUNX1, STAT1 [PAZAR, DoRothEA confidence D]

Intercellular roles and location: cell surface, plasma membrane, receptor, transmembrane, transporter